DNA replication in Tenacibaculum soleae

Class: Genetic information processing. Proteins placed by automatic annotation (unreviewed entries).

Member: ribonucleoside-diphosphate reductase (EC 1.17.4.1). Genes: BA195_02125 (A0A1B9Y1D5)
  a 2'-deoxyribonucleoside 5'-diphosphate + [thioredoxin]-disulfide + H2O = a ribonucleoside 5'-diphosphate + [thioredoxin]-dithiol [RHEA:23252]
Other members. Genes: BA195_02130 (A0A1B9Y150)
